Purine metabolism in Trypanosoma brucei brucei (strain 927/4 GUTat10.1)
Subsystem of Path2Models BMID000000141814, a genome-scale metabolic model of Trypanosoma brucei brucei (strain 927/4 GUTat10.1). It holds 87 reactions and 302 genes.
The model assigns no subsystems; reactions are grouped by the KEGG pathway of their KEGG reaction, so a group may be only a fragment of its pathway. Arrows are two-way because the pipeline did not curate directions.

- pyruvate + ATP ⇌ H(+) + ADP + phosphoenolpyruvate in the intracellular. ATP:pyruvate 2-O-phosphotransferase (EC 2.7.1.40), encoded by Tb10_61_2680 or Tb09_211_2560 or Tb11_01_7800 or Tb927_4_1720 or MetaCyc_TB10_61_2680_MONOMER.
- H(+) + pyruvate + GTP ⇌ H(+) + GDP(2-) + phosphoenolpyruvate in the intracellular. GTP:pyruvate 2-O-phosphotransferase (EC 2.7.1.40), encoded by Tb10_61_2680 or Tb09_211_2560 or Tb11_01_7800 or Tb927_4_1720.
- thioredoxin + GDP(2-) ⇌ thioredoxin disulfide + H2O + dGDP in the intracellular. 2'-Deoxyguanosine 5'-diphosphate:oxidized-thioredoxin 2'-oxidoreductase (EC 1.17.4.1), encoded by Tb11_02_5720 or Tb11_v4_0004 or Tb11_v4_0005 or Tb11_v4_0006 or Tb11_v4_0007 or MetaCyc_TB11_02_5720_MONOMER or MetaCyc_TB11_V4_0004_MONOMER or MetaCyc_TB11_V4_0005_MONOMER or MetaCyc_TB11_V4_0006_MONOMER or MetaCyc_TB11_V4_0007_MONOMER.
- dGDP + ADP ⇌ ATP + dGMP(2-) in the intracellular. ATP:dGMP phosphotransferase (EC 2.7.4.12, 2.7.4.8), encoded by Tb10_26_0200 or Tb10_6k15_3960 or MetaCyc_TB10_6K15_3960_MONOMER or MetaCyc_TB10_26_0200_MONOMER.
- H(+) + ATP + dGDP ⇌ dGTP(3-) + ADP in the intracellular. ATP:dGDP phosphotransferase (EC 2.7.4.6), encoded by Tb09_211_2560 or Tb11_01_7800 or Tb927_4_1720 or Tb10_61_2680 or MetaCyc_TB11_01_7800_MONOMER or MetaCyc_TB09_211_2560_MONOMER or MetaCyc_TB927_4_1720_MONOMER.
- diphosphate(3-) + DNA ⇌ dGTP(3-) + DNA in the intracellular. Deoxyguanosine 5'-triphosphate:DNA deoxynucleotidyltransferase (DNA-directed) (EC 2.7.7.7), encoded by Tb09_211_1820 or Tb09_244_2820 or Tb10_70_4390 or Tb11_01_6520 or Tb11_02_2300 or Tb927_2_1800 or Tb927_3_1130 or Tb927_4_2950 or Tb927_7_2310 or Tb927_8_4880 or Tb927_8_3290.
- pyruvate + dGTP(3-) ⇌ H(+) + dGDP + phosphoenolpyruvate in the intracellular. dGTP:pyruvate 2-O-phosphotransferase (EC 2.7.1.40), encoded by Tb10_61_2680 or Tb09_211_2560 or Tb11_01_7800 or Tb927_4_1720.
- pyruvate + dATP ⇌ H(+) + dADP + phosphoenolpyruvate in the intracellular. dATP:pyruvate 2-O-phosphotransferase (EC 2.7.1.40), encoded by Tb10_61_2680 or Tb09_211_2560 or Tb11_01_7800 or Tb927_4_1720.
- ATP + dADP ⇌ dATP + ADP in the intracellular. ATP:dADP phosphotransferase (EC 2.7.4.6), encoded by Tb09_211_2560 or Tb11_01_7800 or Tb927_4_1720 or Tb10_61_2680 or MetaCyc_TB11_01_7800_MONOMER or MetaCyc_TB09_211_2560_MONOMER or MetaCyc_TB927_4_1720_MONOMER.
- diphosphate(3-) + DNA ⇌ dATP + DNA in the intracellular. Deoxyadenosine 5'-triphosphate:DNA deoxynucleotidyltransferase (DNA-directed) (EC 2.7.7.7), encoded by Tb09_211_1820 or Tb09_244_2820 or Tb10_70_4390 or Tb11_01_6520 or Tb11_02_2300 or Tb927_2_1800 or Tb927_3_1130 or Tb927_4_2950 or Tb927_7_2310 or Tb927_8_4880 or Tb927_8_3290.
- thioredoxin + ADP ⇌ thioredoxin disulfide + H2O + dADP in the intracellular. 2'-Deoxyadenosine 5'-diphosphate:oxidized-thioredoxin 2'-oxidoreductase (EC 1.17.4.1), encoded by Tb11_02_5720 or Tb11_v4_0004 or Tb11_v4_0005 or Tb11_v4_0006 or Tb11_v4_0007 or MetaCyc_TB11_02_5720_MONOMER or MetaCyc_TB11_V4_0004_MONOMER or MetaCyc_TB11_V4_0005_MONOMER or MetaCyc_TB11_V4_0006_MONOMER or MetaCyc_TB11_V4_0007_MONOMER.
- dADP + ADP ⇌ ATP + dAMP in the intracellular. ATP:dAMP phosphotransferase (EC 2.7.4.11, 2.7.4.3), encoded by Tb09_211_0350 or Tb10_70_1200 or Tb10_70_5130 or Tb10_70_5150 or Tb10_70_7330 or Tb927_2_5660 or Tb927_5_3970.
- H(+) + IMP(2-) + L-aspartate(1-) + GTP ⇌ 2 H(+) + GDP(2-) + N(6)-(1,2-dicarboxylatoethyl)-AMP(4-) + phosphate in the intracellular. IMP:L-aspartate ligase (GDP-forming) (EC 6.3.4.4), encoded by Tb11_02_1120 or MetaCyc_TB11_02_1120_MONOMER.
- AMP + fumarate(2-) ⇌ N(6)-(1,2-dicarboxylatoethyl)-AMP(4-) in the intracellular. N6-(1,2-dicarboxyethyl)AMP AMP-lyase (fumarate-forming) (EC 4.3.2.2), encoded by Tb09_160_5560 or MetaCyc_TB09_160_5560_MONOMER.
- H2O + GDP(2-) ⇌ H(+) + GMP(3-) + phosphate in the intracellular. GDP phosphohydrolase (EC 3.6.1.42, 3.6.1.5, 3.6.1.6), encoded by Tb927_7_1930 or MetaCyc_TB927_8_3800_MONOMER.
- 2 H(+) + diphosphate(3-) + GMP(3-) + AMP ⇌ NH4(+) + 5'-xanthylate(2-) + ATP in the intracellular. Xanthosine-5'-phosphate:ammonia ligase (AMP-forming) (EC 6.3.4.1, 6.3.5.2), encoded by Tb927_7_2100 or MetaCyc_TB927_7_2100_MONOMER.
- H(+) + AMP + H2O ⇌ IMP(2-) + NH4(+) in the intracellular. AMP aminohydrolase (EC 3.5.4.17, 3.5.4.6), encoded by Tb09_160_5250 or Tb09_211_1320 or Tb11_01_7390 or MetaCyc_TB11_02_1340_MONOMER or MetaCyc_TB09_211_1320_MONOMER or MetaCyc_TB11_01_7390_MONOMER or MetaCyc_TB09_160_5250_MONOMER.
- H(+) + NADH(2-) + 5'-xanthylate(2-) ⇌ IMP(2-) + H2O + NAD(+) in the intracellular. IMP:NAD+ oxidoreductase (EC 1.1.1.205), encoded by Tb10_61_0150 or Tb927_5_2080 or MetaCyc_TB10_61_0150_MONOMER or MetaCyc_TB927_5_2080_MONOMER.
- hypoxanthine + 5-phosphoribosyl diphosphate ⇌ diphosphate(3-) + IMP(2-) in the intracellular. IMP:diphosphate phospho-D-ribosyltransferase (EC 2.4.2.8), encoded by Tb10_70_6650 or MetaCyc_TB10_70_6540_MONOMER or MetaCyc_TB10_70_6650_MONOMER or MetaCyc_TB10_70_6660_MONOMER.
- H2O + IDP ⇌ H(+) + IMP(2-) + phosphate in the intracellular. IDP phosphohydrolase (EC 3.1.3.2, 3.1.3.31, 3.6.1.15, 3.6.1.42, 3.6.1.5, 3.6.1.6, 3.6.1.9, 3.6.4.9), encoded by Tb927_7_1930.
- hypoxanthine + D-ribose 5-phosphate ⇌ IMP(2-) + H2O in the intracellular. 5'-Inosinate phosphoribohydrolase (EC 3.2.2.12), encoded by Tb10_70_6650.
- H(+) + IMP(2-) + ADP ⇌ ATP + inosine in the intracellular. ATP:inosine 5'-phosphotransferase (EC 2.7.1.73), no gene assigned.
- H2O + inosine ⇌ hypoxanthine + beta-D-ribose in the intracellular. Inosine ribohydrolase (EC 3.2.2.1, 3.2.2.2, 3.2.2.8), encoded by Tb927_3_2960 or Tb927_7_4570.
- H2O + adenosine ⇌ adenine + beta-D-ribose in the intracellular. Adenosine ribohydrolase (EC 3.2.2.1, 3.2.2.7, 3.2.2.8), encoded by Tb927_3_2960 or Tb927_7_4570.
- H2O + guanosine ⇌ guanine + beta-D-ribose in the intracellular. Guanosine ribohydrolase (EC 3.2.2.1, 3.2.2.2, 3.2.2.8), encoded by Tb927_3_2960 or Tb927_7_4570.
- H2O + xanthosine ⇌ 9H-xanthine + beta-D-ribose in the intracellular. Xanthosine ribohydrolase (EC 3.2.2.1), encoded by Tb927_3_2960 or Tb927_7_4570.
- 9H-xanthine + 5-phosphoribosyl diphosphate ⇌ diphosphate(3-) + 5'-xanthylate(2-) in the intracellular. XMP:pyrophosphate phosphoribosyltransferase (EC 2.4.2.22, 2.4.2.8), encoded by Tb10_70_6650.
- ATP ⇌ diphosphate(3-) + 3',5'-cyclic AMP(1-) in the intracellular. ATP diphosphate-lyase (cyclizing; 3',5'-cyclic-AMP-forming) (EC 4.6.1.1), encoded by Tb09_244_2380 or Tb10_389_0430 or Tb10_61_0060 or Tb10_61_0280 or Tb10_70_5260 or Tb11_01_5310 or Tb11_01_8820 or Tb11_02_3740 or Tb11_03_0990 or Tb11_27_0001 or Tb927_4_3750 or Tb927_4_3860 or Tb927_4_3870 or Tb927_4_3880 or Tb927_4_4410 or Tb927_4_4430 or Tb927_4_4440 or Tb927_4_4450 or Tb927_4_4460 or Tb927_4_4470 or Tb927_5_1450 or Tb927_5_320 or Tb927_5_330 or Tb927_5_4540 or Tb927_5_4550 or Tb927_5_650 or Tb927_6_170 or Tb927_6_180 or Tb927_6_190 or Tb927_6_200 or Tb927_6_280 or Tb927_6_300 or Tb927_6_310 or Tb927_6_330 or Tb927_6_430 or Tb927_6_760 or Tb927_6_770 or Tb927_6_780 or Tb927_6_790 or Tb927_6_800 or Tb927_7_6040 or Tb927_7_6050 or Tb927_7_6060 or Tb927_7_6070 or Tb927_7_6080 or Tb927_7_7470 or Tb927_7_7520 or Tb927_7_7530 or Tb927_8_7590 or Tb927_8_7860 or Tb927_8_7870 or Tb927_8_7890 or Tb927_8_7900 or Tb927_8_7920 or Tb927_8_7930 or Tb927_8_7940 or Tb927_8_8360 or Tb927_8_8360f or MetaCyc_TB11_03_0990_MONOMER or MetaCyc_TB11_03_0970_MONOMER or MetaCyc_TB11_27_0001_MONOMER or MetaCyc_TB11_02_3740_MONOMER or MetaCyc_TB11_01_5310_MONOMER or MetaCyc_TB11_01_8820_MONOMER or MetaCyc_TB10_70_5260_MONOMER or MetaCyc_TB10_389_0430_MONOMER or MetaCyc_TB10_61_0280_MONOMER or MetaCyc_TB10_61_0060_MONOMER or MetaCyc_TB09_244_2380_MONOMER or MetaCyc_TB927_8_7590_MONOMER or MetaCyc_TB927_8_7860_MONOMER or MetaCyc_TB927_8_7870_MONOMER or MetaCyc_TB927_8_7890_MONOMER or MetaCyc_TB927_8_7900_MONOMER or MetaCyc_TB927_8_7920_MONOMER or MetaCyc_TB927_8_7930_MONOMER or MetaCyc_TB927_8_7940_MONOMER or MetaCyc_TB927_8_8360_MONOMER or MetaCyc_TB927_7_6040_MONOMER or MetaCyc_TB927_7_6050_MONOMER or MetaCyc_TB927_7_6060_MONOMER or MetaCyc_TB927_7_6070_MONOMER or MetaCyc_TB927_7_6080_MONOMER or MetaCyc_TB927_7_7470_MONOMER or MetaCyc_TB927_7_7520_MONOMER or MetaCyc_TB927_7_7530_MONOMER or MetaCyc_TB927_6_170_MONOMER or MetaCyc_TB927_6_180_MONOMER or MetaCyc_TB927_6_190_MONOMER or MetaCyc_TB927_6_200_MONOMER or MetaCyc_TB927_6_280_MONOMER or MetaCyc_TB927_6_300_MONOMER or MetaCyc_TB927_6_310_MONOMER or MetaCyc_TB927_6_330_MONOMER or MetaCyc_TB927_6_430_MONOMER or MetaCyc_TB927_6_760_MONOMER or MetaCyc_TB927_6_770_MONOMER or MetaCyc_TB927_6_780_MONOMER or MetaCyc_TB927_6_790_MONOMER or MetaCyc_TB927_6_800_MONOMER or MetaCyc_TB927_5_320_MONOMER or MetaCyc_TB927_5_330_MONOMER or MetaCyc_TB927_5_650_MONOMER or MetaCyc_TB927_5_1450_MONOMER or MetaCyc_TB927_5_4540_MONOMER or MetaCyc_TB927_5_4550_MONOMER or MetaCyc_TB927_4_3750_MONOMER or MetaCyc_TB927_4_3860_MONOMER or MetaCyc_TB927_4_3870_MONOMER or MetaCyc_TB927_4_3880_MONOMER or MetaCyc_TB927_4_4410_MONOMER or MetaCyc_TB927_4_4430_MONOMER or MetaCyc_TB927_4_4440_MONOMER or MetaCyc_TB927_4_4450_MONOMER or MetaCyc_TB927_4_4460_MONOMER or MetaCyc_TB927_4_4470_MONOMER.
- H2O + 3',5'-cyclic AMP(1-) ⇌ H(+) + AMP in the intracellular. adenosine 3',5'-phosphate 5'-nucleotidohydrolase (EC 3.1.4.17, 3.1.4.53), encoded by Tb10_389_0510 or Tb09_160_3590 or Tb09_160_3630 or Tb927_3_3070.
- ATP + A 3'-phosphopolynucleotide ⇌ diphosphate(3-) + A 3'-phosphopolynucleotide in the intracellular. ATP:polynucleotide adenylyltransferase (EC 2.7.7.19, 2.7.7.48, 2.7.7.6), encoded by Tb10_389_0110 or Tb10_61_1360 or Tb10_70_4870 or Tb11_01_0625 or Tb11_01_2190 or Tb11_01_6090 or Tb11_02_5180 or Tb11_02_5790 or Tb11_03_0450 or Tb11_57_0004 or Tb927_1_540 or Tb927_3_1250 or Tb927_3_5500 or Tb927_4_3490 or Tb927_4_3510 or Tb927_4_3810 or Tb927_4_5020 or Tb927_8_5090 or Tb927_8_7400.
- A 3'-phosphopolynucleotide + GTP ⇌ diphosphate(3-) + A 3'-phosphopolynucleotide in the intracellular. GTP:RNA guanylyltransferase (DNA-directed) (EC 2.7.7.48, 2.7.7.6), encoded by Tb10_389_0110 or Tb10_61_1360 or Tb10_70_4870 or Tb11_01_0625 or Tb11_01_2190 or Tb11_01_6090 or Tb11_02_5180 or Tb11_02_5790 or Tb11_03_0450 or Tb11_57_0004 or Tb927_1_540 or Tb927_3_1250 or Tb927_3_5500 or Tb927_4_3490 or Tb927_4_3510 or Tb927_4_3810 or Tb927_4_5020 or Tb927_8_5090 or Tb927_8_7400.
- adenine + 5-phosphoribosyl diphosphate ⇌ diphosphate(3-) + AMP in the intracellular. AMP:diphosphate phospho-D-ribosyltransferase (EC 2.4.2.7, 2.4.2.8), encoded by Tb927_7_1780 or Tb927_7_1790 or MetaCyc_TB927_7_1780_MONOMER or MetaCyc_TB927_7_1790_MONOMER.
- H2O + 5'-xanthylate(2-) + ATP + L-glutamine zwitterion ⇌ 2 H(+) + diphosphate(3-) + GMP(3-) + AMP + L-glutamate in the intracellular. Xanthosine-5'-phosphate:L-glutamine amido-ligase (AMP-forming) (EC 6.3.4.1, 6.3.5.2), encoded by Tb927_7_2100 or MetaCyc_TB927_7_2100_MONOMER.
- H2O + ATP + L-glutamine zwitterion + N(2)-formyl-N(1)-(5-phospho-D-ribosyl)glycinamide(2-) ⇌ H(+) + 2-(Formamido)-N1-(5-prime-phosphoribosyl)acetamidine + ADP + L-glutamate + phosphate in the intracellular. 5'-Phosphoribosylformylglycinamide:L-glutamine amido-ligase (ADP-forming) (EC 6.3.5.3), no gene assigned.
- H(+) + ATP + 2-(Formamido)-N1-(5-prime-phosphoribosyl)acetamidine ⇌ H(+) + 5-amino-1-(5-phosphonato-D-ribosyl)imidazol-3-ium + ADP + phosphate in the intracellular. 2-(Formamido)-N1-(5-phosphoribosyl)acetamidine cyclo-ligase (ADP-forming) (EC 6.3.3.1), no gene assigned.
- 2 H(+) + 5-amino-1-(5-phosphonato-D-ribosyl)imidazole-4-carboxylate ⇌ CO(2) + 5-amino-1-(5-phosphonato-D-ribosyl)imidazol-3-ium in the intracellular. 1-(5-phospho-D-ribosyl)-5-amino-4-imidazolecarboxylate carboxy-lyase (EC 4.1.1.21), no gene assigned.
- 2 H(+) + 5-carboxylatoamino-1-(5-O-phosphonato-D-ribosyl)imidazole(3-) + ADP + phosphate ⇌ ATP + 5-amino-1-(5-phosphonato-D-ribosyl)imidazol-3-ium + bicarbonate in the intracellular. 5-amino-1-(5-phospho-D-ribosyl)imidazole:carbon-dioxide ligase (ADP-forming) (EC 6.3.4.18), no gene assigned.
- 2 H(+) + H2O + allantoate ⇌ CO(2) + NH4(+) + (S)-2-ureidoglycine in the intracellular. allantoate amidinohydrolase (decarboxylating) (EC 3.5.3.9), no gene assigned.
- H2O + (S)-2-ureidoglycine ⇌ NH4(+) + (-)-ureidoglycolate in the intracellular. Ureidoglycine aminohydrolase (EC 3.5.3.-, 3.5.3.9), no gene assigned.
- H(+) + H2O + guanine ⇌ NH4(+) + 9H-xanthine in the intracellular. Guanine aminohydrolase (EC 3.5.4.3), encoded by Tb927_5_4560 or MetaCyc_TB927_5_4560_MONOMER.
- 2 H(+) + H2O + (-)-ureidoglycolate ⇌ CO(2) + 2 NH4(+) + glyoxylate in the intracellular. (S)-ureidoglycolate amidohydrolase (decarboxylating) (EC 3.5.3.19), no gene assigned.
- 2 H(+) + carbamoyl phosphate(2-) + ADP ⇌ CO(2) + NH4(+) + ATP in the intracellular. ATP:carbamate phosphotransferase (EC 2.7.2.2), no gene assigned.
- H(+) + H2O + 2'-deoxyadenosine ⇌ NH4(+) + 2'-deoxyinosine in the intracellular. Deoxyadenosine aminohydrolase (EC 3.5.4.17, 3.5.4.4), no gene assigned.
- hypoxanthine + 2-deoxy-alpha-D-ribose 1-phosphate(2-) ⇌ phosphate + 2'-deoxyinosine in the intracellular. Deoxyinosine:orthophosphate ribosyltransferase (EC 2.4.2.1, 2.4.2.4), no gene assigned.
- H(+) + H2O + adenosine ⇌ NH4(+) + inosine in the intracellular. Adenosine aminohydrolase (EC 3.5.4.4), encoded by MetaCyc_TB10_406_0070_MONOMER.
- hypoxanthine + alpha-D-ribose 1-phosphate(2-) ⇌ inosine + phosphate in the intracellular. inosine:phosphate alpha-D-ribosyltransferase (EC 2.4.2.1, 2.4.2.15, 2.4.2.44), no gene assigned.
- 9H-xanthine + alpha-D-ribose 1-phosphate(2-) ⇌ xanthosine + phosphate in the intracellular. Xanthosine:orthophosphate ribosyltransferase (EC 2.4.2.-, 2.4.2.1), no gene assigned.
- H2O + allantoate ⇌ urea + (-)-ureidoglycolate in the intracellular. Allantoate amidinohydrolase (EC 3.5.3.4), no gene assigned.
- H(+) + oxalurate + NADPH ⇌ (-)-ureidoglycolate + NADP(+) in the intracellular. (S)-Ureidoglycolate:NADP+ oxidoreductase (EC 1.1.1.154), no gene assigned.
- H2O + L-glutamine zwitterion + 5-phosphoribosyl diphosphate ⇌ diphosphate(3-) + 5-phosphonato-D-ribosylaminium(1-) + L-glutamate in the intracellular. 5-phosphoribosylamine:diphosphate phospho-alpha-D-ribosyltransferase (glutamate-amidating) (EC 2.4.2.14), no gene assigned.
- guanine + 5-phosphoribosyl diphosphate ⇌ diphosphate(3-) + GMP(3-) in the intracellular. GMP:diphosphate 5-phospho-alpha-D-ribosyltransferase (EC 2.4.2.22, 2.4.2.7, 2.4.2.8), encoded by Tb10_70_6650 or Tb927_7_1780 or Tb927_7_1790 or MetaCyc_TB10_70_6540_MONOMER or MetaCyc_TB10_70_6650_MONOMER or MetaCyc_TB10_70_6660_MONOMER.
- H(+) + GMP(3-) + ATP ⇌ GDP(2-) + ADP in the intracellular. ATP:GMP phosphotransferase (EC 2.7.4.8), encoded by Tb10_26_0200 or Tb10_6k15_3960 or MetaCyc_TB10_6K15_3960_MONOMER or MetaCyc_TB10_26_0200_MONOMER.
- H(+) + GTP + ADP ⇌ ATP + GDP(2-) in the intracellular. ATP:GDP phosphotransferase (EC 2.7.4.6, 2.7.4.8), encoded by Tb09_211_2560 or Tb11_01_7800 or Tb927_4_1720 or Tb10_61_2680 or MetaCyc_TB11_01_7800_MONOMER or MetaCyc_TB09_211_2560_MONOMER or MetaCyc_TB927_4_1720_MONOMER.
- H(+) + H2O + GTP ⇌ H(+) + GDP(2-) + phosphate in the intracellular. GTP phosphohydrolase (EC 3.6.1.15, 3.6.1.3, 3.6.1.5, 3.6.5.-, 3.6.5.1, 3.6.5.2, 3.6.5.3, 3.6.5.4, 3.6.5.5, 3.6.5.6, 3.6.5.n1), encoded by MetaCyc_TB10_389_0550_MONOMER or MetaCyc_TB927_8_4330_MONOMER or MetaCyc_TB11_02_2160_MONOMER or MetaCyc_TB11_01_5320_MONOMER or MetaCyc_TB10_70_6420_MONOMER or MetaCyc_TB11_01_6890_MONOMER or MetaCyc_TB10_70_0590_MONOMER or MetaCyc_TB09_211_2330_MONOMER or MetaCyc_TB10_6K15_1520_MONOMER or MetaCyc_TB09_244_2070_MONOMER or MetaCyc_TB10_6K15_1990_MONOMER or MetaCyc_TB11_01_6670_MONOMER or MetaCyc_TB09_160_2980_MONOMER or MetaCyc_TB10_6K15_1770_MONOMER or MetaCyc_TB10_6K15_1790_MONOMER or MetaCyc_TB10_6K15_2930_MONOMER or MetaCyc_TB927_6_4120_MONOMER or MetaCyc_TB927_7_2470_MONOMER or MetaCyc_TB927_6_2830_MONOMER or MetaCyc_TB927_1_3220_MONOMER or MetaCyc_TB11_01_6060_MONOMER or MetaCyc_TB927_8_5060_MONOMER or MetaCyc_TB11_01_0920_MONOMER or MetaCyc_TB927_3_5330_MONOMER or MetaCyc_TB09_244_2540_MONOMER or MetaCyc_TB11_01_1230_MONOMER.
- H2O + 3',5'-cyclic GMP(1-) ⇌ H(+) + GMP(3-) in the intracellular. Guanosine 3',5'-cyclic phosphate 5'-nucleotidohydrolase (EC 3.1.4.17, 3.1.4.35), encoded by Tb10_389_0510.
- H(+) + GMP(3-) + ADP ⇌ ATP + guanosine in the intracellular. ATP:guanosine 5'-phosphotransferase (EC 2.7.1.73), no gene assigned.
- guanine + alpha-D-ribose 1-phosphate(2-) ⇌ guanosine + phosphate in the intracellular. guanosine:phosphate alpha-D-ribosyltransferase (EC 2.4.2.1, 2.4.2.15), no gene assigned.
- diphosphate(3-) + 3',5'-cyclic GMP(1-) ⇌ GTP in the intracellular. GTP diphosphate-lyase (cyclizing; 3',5'-cyclic-GMP-forming) (EC 4.6.1.1, 4.6.1.2), encoded by Tb09_244_2380 or Tb10_389_0430 or Tb10_61_0060 or Tb10_61_0280 or Tb10_70_5260 or Tb11_01_5310 or Tb11_01_8820 or Tb11_02_3740 or Tb11_03_0990 or Tb11_27_0001 or Tb927_4_3750 or Tb927_4_3860 or Tb927_4_3870 or Tb927_4_3880 or Tb927_4_4410 or Tb927_4_4430 or Tb927_4_4440 or Tb927_4_4450 or Tb927_4_4460 or Tb927_4_4470 or Tb927_5_1450 or Tb927_5_320 or Tb927_5_330 or Tb927_5_4540 or Tb927_5_4550 or Tb927_5_650 or Tb927_6_170 or Tb927_6_180 or Tb927_6_190 or Tb927_6_200 or Tb927_6_280 or Tb927_6_300 or Tb927_6_310 or Tb927_6_330 or Tb927_6_430 or Tb927_6_760 or Tb927_6_770 or Tb927_6_780 or Tb927_6_790 or Tb927_6_800 or Tb927_7_6040 or Tb927_7_6050 or Tb927_7_6060 or Tb927_7_6070 or Tb927_7_6080 or Tb927_7_7470 or Tb927_7_7520 or Tb927_7_7530 or Tb927_8_7590 or Tb927_8_7860 or Tb927_8_7870 or Tb927_8_7890 or Tb927_8_7900 or Tb927_8_7920 or Tb927_8_7930 or Tb927_8_7940 or Tb927_8_8360 or Tb927_8_8360f.
- 5-phosphoribosyl diphosphate + 5-amino-4-imidazolecarboxyamide ⇌ diphosphate(3-) + 5-amino-1-(5-phospho-D-ribosyl)imidazole-4-carboxamide(2-) in the intracellular. 1-(5'-Phosphoribosyl)-5-amino-4-imidazolecarboxamide:pyrophosphate phosphoribosyltransferase (EC 2.4.2.7), encoded by Tb927_7_1780 or Tb927_7_1790.
- (2S)-2-[5-amino-1-(5-O-phosphonato-beta-D-ribosyl)imidazole-4-carboxamido]succinate ⇌ 5-amino-1-(5-phospho-D-ribosyl)imidazole-4-carboxamide(2-) + fumarate(2-) in the intracellular. 1-(5'-Phosphoribosyl)-5-amino-4-(N-succinocarboxamide)-imidazole AMP-lyase (EC 4.3.2.2), encoded by Tb09_160_5560 or MetaCyc_TB09_160_5560_MONOMER.
- 10-formyltetrahydrofolate(2-) + 5-amino-1-(5-phospho-D-ribosyl)imidazole-4-carboxamide(2-) ⇌ 5-formamido-1-(5-phospho-D-ribosyl)imidazole-4-carboxamide(2-) + (6S)-5,6,7,8-tetrahydrofolate in the intracellular. 10-Formyltetrahydrofolate:5'-phosphoribosyl-5-amino-4-imidazolecarboxamide formyltransferase (EC 2.1.2.3), no gene assigned.
- IMP(2-) + H2O ⇌ 5-formamido-1-(5-phospho-D-ribosyl)imidazole-4-carboxamide(2-) in the intracellular. IMP 1,2-hydrolase (decyclizing) (EC 2.1.2.3, 3.5.4.10), no gene assigned.
- H(+) + N(2)-formyl-N(1)-(5-phospho-D-ribosyl)glycinamide(2-) + (6S)-5,6,7,8-tetrahydrofolate ⇌ 10-formyltetrahydrofolate(2-) + N(1)-(5-phospho-D-ribosyl)glycinamide(1-) in the intracellular. 10-Formyltetrahydrofolate:5'-phosphoribosylglycinamide formyltransferase (EC 2.1.2.2), no gene assigned.
- H(+) + N(1)-(5-phospho-D-ribosyl)glycinamide(1-) + ADP + phosphate ⇌ glycine + ATP + 5-phosphonato-D-ribosylaminium(1-) in the intracellular. 5-Phospho-D-ribosylamine:glycine ligase (ADP-forming) (EC 6.3.4.13), no gene assigned.
- H(+) + ATP + sulfate ⇌ diphosphate(3-) + adenosine 5'-phosphosulfate in the intracellular. ATP:sulfate adenylyltransferase (EC 2.7.7.4), no gene assigned.
- H(+) + 3'-phosphoadenosine-5'-phosphosulfate + ADP ⇌ adenosine 5'-phosphosulfate + ATP in the intracellular. ATP:adenylylsulfate 3'-phosphotransferase (EC 2.7.1.25), no gene assigned.
- guanine + 2-deoxy-alpha-D-ribose 1-phosphate(2-) ⇌ 2'-deoxyguanosine + phosphate in the intracellular. Deoxyguanosine:orthophosphate ribosyltransferase (EC 2.4.2.1, 2.4.2.4), no gene assigned.
- adenosine + phosphate ⇌ adenine + alpha-D-ribose 1-phosphate(2-) in the intracellular. Adenosine:phosphate alpha-D-ribosyltransferase (EC 2.4.2.1, 2.4.2.28), encoded by Tb927_3_2960 or Tb927_7_4570.
- adenine + D-ribose 5-phosphate ⇌ AMP + H2O in the intracellular. AMP phosphoribohydrolase (EC 3.2.2.4), no gene assigned.
- adenine + 2-deoxy-alpha-D-ribose 1-phosphate(2-) ⇌ 2'-deoxyadenosine + phosphate in the intracellular. Deoxyadenosine:orthophosphate ribosyltransferase (EC 2.4.2.1, 2.4.2.4), no gene assigned.
- alpha-D-ribose 1-phosphate(2-) ⇌ D-ribose 5-phosphate in the intracellular. D-Ribose 1,5-phosphomutase (EC 5.4.2.2, 5.4.2.7), no gene assigned.
- H(+) + AMP + 5-phosphoribosyl diphosphate ⇌ ATP + D-ribose 5-phosphate in the intracellular. ATP:D-ribose-5-phosphate diphosphotransferase (EC 2.7.6.1), encoded by Tb10_6k15_0970 or Tb11_02_0530 or Tb927_5_2960 or Tb927_5_3170 or MetaCyc_TB11_02_0530_MONOMER or MetaCyc_TB10_6K15_0970_MONOMER or MetaCyc_TB927_5_2960_MONOMER or MetaCyc_TB927_5_3170_MONOMER.
- H2O + ADP-D-ribose ⇌ 2 H(+) + AMP + D-ribose 5-phosphate in the intracellular. ADP-ribose ribophosphohydrolase (EC 3.6.1.-, 3.6.1.13, 3.6.1.21, 3.6.1.53), encoded by Tb11_01_1570.
- ATP + ADP ⇌ ATP + ADP in the intracellular. ATP:ADP phosphatransferase (EC 2.4.2.12, 2.7.4.6, 3.6.4.10), encoded by Tb09_211_2560 or Tb11_01_7800 or Tb927_4_1720 or Tb10_61_2680.
- AMP + ATP ⇌ 2 ADP in the intracellular. ATP:AMP phosphotransferase (EC 2.7.4.3), encoded by Tb09_211_0350 or Tb10_70_1200 or Tb10_70_5130 or Tb10_70_5150 or Tb10_70_7330 or Tb927_2_5660 or Tb927_5_3970 or MetaCyc_TB10_70_7330_MONOMER or MetaCyc_TB10_70_5150_MONOMER or MetaCyc_TB10_70_5130_MONOMER or MetaCyc_TB10_70_1200_MONOMER or MetaCyc_TB09_211_0350_MONOMER or MetaCyc_TB927_5_3970_MONOMER or MetaCyc_TB927_2_5660_MONOMER.
- H(+) + AMP + ADP ⇌ adenosine + ATP in the intracellular. ATP:adenosine 5'-phosphotransferase (EC 2.7.1.20, 2.7.1.74), encoded by Tb927_6_2300 or Tb927_6_2360 or MetaCyc_TB927_6_2300_MONOMER or MetaCyc_TB927_6_2360_MONOMER.
- adenosine + phosphate ⇌ AMP + H2O in the intracellular. Adenosine 5'-monophosphate phosphohydrolase (EC 3.1.3.1, 3.1.3.2, 3.1.3.31, 3.1.3.5, 3.1.3.6, 3.6.1.11, 3.6.1.5, 3.6.1.9), encoded by Tb927_6_2300 or Tb927_6_2360.
- H(+) + ATP + IDP ⇌ ITP(3-) + ADP in the intracellular. ATP:IDP phosphotransferase (EC 2.7.4.6), encoded by Tb09_211_2560 or Tb11_01_7800 or Tb927_4_1720.
- 2 H(+) + guanosine 3',5'-bis(diphosphate) + phosphate ⇌ H(+) + guanosine 3'-diphosphate 5'-triphosphate + H2O in the intracellular. guanosine 3'-diphosphate 5'-triphosphate 5'-phosphohydrolase (EC 3.6.1.11, 3.6.1.40), encoded by Tb09_160_1950.
- 2 H(+) + 2 ADP ⇌ P(1),P(4)-bis(5'-adenosyl) tetraphosphate(4-) + H2O in the intracellular. P1,P4-bis(5'-adenosyl)-tetraphosphate nucleotidebisphosphohydrolase (EC 3.6.1.41), encoded by Tb927_8_8040 or MetaCyc_TB927_8_8040_MONOMER.
- dIDP + ATP ⇌ dITP + ADP in the intracellular. ATP:dIDP phosphotransferase (EC 2.7.4.6), encoded by Tb09_211_2560 or Tb11_01_7800 or Tb927_4_1720.
- H2O + P(1),P(3)-bis(5'-adenosyl) triphosphate(4-) ⇌ 2 H(+) + AMP + ADP in the intracellular. P1,P3-bis(5'-adenosyl)-triphosphate adenylohydrolase (EC 3.6.1.29), encoded by Tb927_8_2980 or MetaCyc_TB927_8_2980_MONOMER.
- H2O + Allantoin ⇌ H(+) + allantoate in the intracellular. Allantoin amidohydrolase (EC 3.5.2.5), no gene assigned.
- H(+) + (2S)-2-[5-amino-1-(5-O-phosphonato-beta-D-ribosyl)imidazole-4-carboxamido]succinate + ADP + phosphate ⇌ ATP + L-aspartate(1-) + 5-amino-1-(5-phosphonato-D-ribosyl)imidazole-4-carboxylate in the intracellular. 1-(5-Phosphoribosyl)-5-amino-4-carboxyimidazole:L-aspartate ligase (ADP-forming) (EC 6.3.2.6), no gene assigned.
- 5-amino-1-(5-phosphonato-D-ribosyl)imidazole-4-carboxylate ⇌ 5-carboxylatoamino-1-(5-O-phosphonato-D-ribosyl)imidazole(3-) in the intracellular. 5-carboxyamino-1-(5-phospho-D-ribosyl)imidazole carboxymutase (EC 5.4.99.18), no gene assigned.
- H2O + ATP ⇌ H(+) + ADP + phosphate in the intracellular. ATP phosphohydrolase (EC 3.6.3.6), encoded by MetaCyc_TB10_70_6880_MONOMER or MetaCyc_TB09_211_1500_MONOMER or MetaCyc_TB11_01_5490_MONOMER or MetaCyc_TB11_01_3990_MONOMER or MetaCyc_TB11_02_4260_MONOMER or MetaCyc_TB11_02_0400_MONOMER or MetaCyc_TB10_61_0990_MONOMER or MetaCyc_TB10_61_1020_MONOMER or MetaCyc_TB10_389_1210_MONOMER or MetaCyc_TB10_389_1270_MONOMER or MetaCyc_TB10_70_6990_MONOMER or MetaCyc_TB10_70_7260_MONOMER or MetaCyc_TB09_244_2560_MONOMER or MetaCyc_TB927_8_6830_MONOMER or MetaCyc_TB927_8_4950_MONOMER or MetaCyc_TB927_8_4840_MONOMER or MetaCyc_TB927_8_2630_MONOMER or MetaCyc_TB927_7_7260_MONOMER or MetaCyc_TB927_7_7120_MONOMER or MetaCyc_TB927_7_6290_MONOMER or MetaCyc_TB927_7_5650_MONOMER or MetaCyc_TB927_7_4830_MONOMER or MetaCyc_TB927_7_4110_MONOMER or MetaCyc_TB927_7_3000_MONOMER or MetaCyc_TB927_6_4390_MONOMER or MetaCyc_TB927_6_2880_MONOMER or MetaCyc_TB927_6_1770_MONOMER or MetaCyc_TB927_5_2410_MONOMER or MetaCyc_TB927_4_2730_MONOMER or MetaCyc_TB927_3_4960_MONOMER or MetaCyc_TB927_3_3400_MONOMER or MetaCyc_TB927_3_3390_MONOMER or MetaCyc_TB927_3_2040_MONOMER or MetaCyc_TB927_3_2020_MONOMER or MetaCyc_TB11_02_1220_MONOMER or MetaCyc_TB10_70_3930_MONOMER or MetaCyc_TB10_6K15_0580_MONOMER or MetaCyc_TB927_7_2500_MONOMER or MetaCyc_TB927_7_2550_MONOMER or MetaCyc_TB927_6_1090_MONOMER.
- oxalurate + phosphate ⇌ carbamoyl phosphate(2-) + oxamate in the intracellular. Carbamoyl-phosphate:oxamate carbamoyltransferase (EC 2.1.3.5), no gene assigned.

Genes: Tb10_61_2680, Tb09_211_2560, Tb11_01_7800, Tb927_4_1720, MetaCyc_TB10_61_2680_MONOMER, Tb10_6k15_0970, Tb11_02_0530, Tb927_5_2960, Tb927_5_3170, MetaCyc_TB11_02_0530_MONOMER, MetaCyc_TB10_6K15_0970_MONOMER, MetaCyc_TB927_5_2960_MONOMER, MetaCyc_TB927_5_3170_MONOMER, Tb11_02_5720, Tb11_v4_0004, Tb11_v4_0005, Tb11_v4_0006, Tb11_v4_0007, MetaCyc_TB11_02_5720_MONOMER, MetaCyc_TB11_V4_0004_MONOMER, MetaCyc_TB11_V4_0005_MONOMER, MetaCyc_TB11_V4_0006_MONOMER, MetaCyc_TB11_V4_0007_MONOMER, Tb09_160_5560, MetaCyc_TB09_160_5560_MONOMER, Tb10_389_0510, Tb09_160_3590, Tb09_160_3630, Tb927_3_3070, Tb09_244_2380, Tb10_389_0430, Tb10_61_0060, Tb10_61_0280, Tb10_70_5260, Tb11_01_5310, Tb11_01_8820, Tb11_02_3740, Tb11_03_0990, Tb11_27_0001, Tb927_4_3750, Tb927_4_3860, Tb927_4_3870, Tb927_4_3880, Tb927_4_4410, Tb927_4_4430, Tb927_4_4440, Tb927_4_4450, Tb927_4_4460, Tb927_4_4470, Tb927_5_1450, Tb927_5_320, Tb927_5_330, Tb927_5_4540, Tb927_5_4550, Tb927_5_650, Tb927_6_170, Tb927_6_180, Tb927_6_190, Tb927_6_200, Tb927_6_280, Tb927_6_300, Tb927_6_310, Tb927_6_330, Tb927_6_430, Tb927_6_760, Tb927_6_770, Tb927_6_780, Tb927_6_790, Tb927_6_800, Tb927_7_6040, Tb927_7_6050, Tb927_7_6060, Tb927_7_6070, Tb927_7_6080, Tb927_7_7470, Tb927_7_7520, Tb927_7_7530, Tb927_8_7590, Tb927_8_7860, Tb927_8_7870, Tb927_8_7890, Tb927_8_7900, Tb927_8_7920, Tb927_8_7930, Tb927_8_7940, Tb927_8_8360, Tb927_8_8360f, MetaCyc_TB11_03_0990_MONOMER, MetaCyc_TB11_03_0970_MONOMER, MetaCyc_TB11_27_0001_MONOMER, MetaCyc_TB11_02_3740_MONOMER, MetaCyc_TB11_01_5310_MONOMER, MetaCyc_TB11_01_8820_MONOMER, MetaCyc_TB10_70_5260_MONOMER, MetaCyc_TB10_389_0430_MONOMER, MetaCyc_TB10_61_0280_MONOMER, MetaCyc_TB10_61_0060_MONOMER, MetaCyc_TB09_244_2380_MONOMER, MetaCyc_TB927_8_7590_MONOMER, MetaCyc_TB927_8_7860_MONOMER, MetaCyc_TB927_8_7870_MONOMER, MetaCyc_TB927_8_7890_MONOMER, MetaCyc_TB927_8_7900_MONOMER, MetaCyc_TB927_8_7920_MONOMER, MetaCyc_TB927_8_7930_MONOMER, MetaCyc_TB927_8_7940_MONOMER, MetaCyc_TB927_8_8360_MONOMER, MetaCyc_TB927_7_6040_MONOMER, MetaCyc_TB927_7_6050_MONOMER, MetaCyc_TB927_7_6060_MONOMER, MetaCyc_TB927_7_6070_MONOMER, MetaCyc_TB927_7_6080_MONOMER, MetaCyc_TB927_7_7470_MONOMER, MetaCyc_TB927_7_7520_MONOMER, MetaCyc_TB927_7_7530_MONOMER, MetaCyc_TB927_6_170_MONOMER, MetaCyc_TB927_6_180_MONOMER, MetaCyc_TB927_6_190_MONOMER, MetaCyc_TB927_6_200_MONOMER, MetaCyc_TB927_6_280_MONOMER, MetaCyc_TB927_6_300_MONOMER, MetaCyc_TB927_6_310_MONOMER, MetaCyc_TB927_6_330_MONOMER, MetaCyc_TB927_6_430_MONOMER, MetaCyc_TB927_6_760_MONOMER, MetaCyc_TB927_6_770_MONOMER, MetaCyc_TB927_6_780_MONOMER, MetaCyc_TB927_6_790_MONOMER, MetaCyc_TB927_6_800_MONOMER, MetaCyc_TB927_5_320_MONOMER, MetaCyc_TB927_5_330_MONOMER, MetaCyc_TB927_5_650_MONOMER, MetaCyc_TB927_5_1450_MONOMER, MetaCyc_TB927_5_4540_MONOMER, MetaCyc_TB927_5_4550_MONOMER, MetaCyc_TB927_4_3750_MONOMER, MetaCyc_TB927_4_3860_MONOMER, MetaCyc_TB927_4_3870_MONOMER, MetaCyc_TB927_4_3880_MONOMER, MetaCyc_TB927_4_4410_MONOMER, MetaCyc_TB927_4_4430_MONOMER, MetaCyc_TB927_4_4440_MONOMER, MetaCyc_TB927_4_4450_MONOMER, MetaCyc_TB927_4_4460_MONOMER, MetaCyc_TB927_4_4470_MONOMER, Tb10_389_0110, Tb10_61_1360, Tb10_70_4870, Tb11_01_0625, Tb11_01_2190, Tb11_01_6090, Tb11_02_5180, Tb11_02_5790, Tb11_03_0450, Tb11_57_0004, Tb927_1_540, Tb927_3_1250, Tb927_3_5500, Tb927_4_3490, Tb927_4_3510, Tb927_4_3810, Tb927_4_5020, Tb927_8_5090, Tb927_8_7400, Tb09_211_1820, Tb09_244_2820, Tb10_70_4390, Tb11_01_6520, Tb11_02_2300, Tb927_2_1800, Tb927_3_1130, Tb927_4_2950, Tb927_7_2310, Tb927_8_4880, Tb927_8_3290, MetaCyc_TB11_01_7800_MONOMER, MetaCyc_TB09_211_2560_MONOMER, MetaCyc_TB927_4_1720_MONOMER, Tb09_211_0350, Tb10_70_1200, Tb10_70_5130, Tb10_70_5150, Tb10_70_7330, Tb927_2_5660, Tb927_5_3970, MetaCyc_TB10_70_7330_MONOMER, MetaCyc_TB10_70_5150_MONOMER, MetaCyc_TB10_70_5130_MONOMER, MetaCyc_TB10_70_1200_MONOMER, MetaCyc_TB09_211_0350_MONOMER, MetaCyc_TB927_5_3970_MONOMER, MetaCyc_TB927_2_5660_MONOMER, Tb11_02_1120, MetaCyc_TB11_02_1120_MONOMER, Tb09_160_5250, Tb09_211_1320, Tb11_01_7390, MetaCyc_TB11_02_1340_MONOMER, MetaCyc_TB09_211_1320_MONOMER, MetaCyc_TB11_01_7390_MONOMER, MetaCyc_TB09_160_5250_MONOMER, Tb927_6_2300, Tb927_6_2360, MetaCyc_TB927_6_2300_MONOMER, MetaCyc_TB927_6_2360_MONOMER, Tb927_7_1780, Tb927_7_1790, MetaCyc_TB927_7_1780_MONOMER, MetaCyc_TB927_7_1790_MONOMER, Tb927_3_2960, Tb927_7_4570, Tb10_61_0150, Tb927_5_2080, MetaCyc_TB10_61_0150_MONOMER, MetaCyc_TB927_5_2080_MONOMER, Tb927_7_2100, MetaCyc_TB927_7_2100_MONOMER, Tb927_7_1930, MetaCyc_TB927_8_3800_MONOMER, Tb10_70_6650, MetaCyc_TB10_70_6540_MONOMER, MetaCyc_TB10_70_6650_MONOMER, MetaCyc_TB10_70_6660_MONOMER, Tb10_26_0200, Tb10_6k15_3960, MetaCyc_TB10_6K15_3960_MONOMER, MetaCyc_TB10_26_0200_MONOMER, Tb927_5_4560, MetaCyc_TB927_5_4560_MONOMER, Tb09_160_1950, Tb927_8_8040, MetaCyc_TB927_8_8040_MONOMER, Tb11_01_1570, Tb927_8_2980, MetaCyc_TB927_8_2980_MONOMER, MetaCyc_TB10_406_0070_MONOMER, MetaCyc_TB10_70_6880_MONOMER, MetaCyc_TB09_211_1500_MONOMER, MetaCyc_TB11_01_5490_MONOMER, MetaCyc_TB11_01_3990_MONOMER, MetaCyc_TB11_02_4260_MONOMER, MetaCyc_TB11_02_0400_MONOMER, MetaCyc_TB10_61_0990_MONOMER, MetaCyc_TB10_61_1020_MONOMER, MetaCyc_TB10_389_1210_MONOMER, MetaCyc_TB10_389_1270_MONOMER, MetaCyc_TB10_70_6990_MONOMER, MetaCyc_TB10_70_7260_MONOMER, MetaCyc_TB09_244_2560_MONOMER, MetaCyc_TB927_8_6830_MONOMER, MetaCyc_TB927_8_4950_MONOMER, MetaCyc_TB927_8_4840_MONOMER, MetaCyc_TB927_8_2630_MONOMER, MetaCyc_TB927_7_7260_MONOMER, MetaCyc_TB927_7_7120_MONOMER, MetaCyc_TB927_7_6290_MONOMER, MetaCyc_TB927_7_5650_MONOMER, MetaCyc_TB927_7_4830_MONOMER, MetaCyc_TB927_7_4110_MONOMER, MetaCyc_TB927_7_3000_MONOMER, MetaCyc_TB927_6_4390_MONOMER, MetaCyc_TB927_6_2880_MONOMER, MetaCyc_TB927_6_1770_MONOMER, MetaCyc_TB927_5_2410_MONOMER, MetaCyc_TB927_4_2730_MONOMER, MetaCyc_TB927_3_4960_MONOMER, MetaCyc_TB927_3_3400_MONOMER, MetaCyc_TB927_3_3390_MONOMER, MetaCyc_TB927_3_2040_MONOMER, MetaCyc_TB927_3_2020_MONOMER, MetaCyc_TB11_02_1220_MONOMER, MetaCyc_TB10_70_3930_MONOMER, MetaCyc_TB10_6K15_0580_MONOMER, MetaCyc_TB927_7_2500_MONOMER, MetaCyc_TB927_7_2550_MONOMER, MetaCyc_TB927_6_1090_MONOMER, MetaCyc_TB10_389_0550_MONOMER, MetaCyc_TB927_8_4330_MONOMER, MetaCyc_TB11_02_2160_MONOMER, MetaCyc_TB11_01_5320_MONOMER, MetaCyc_TB10_70_6420_MONOMER, MetaCyc_TB11_01_6890_MONOMER, MetaCyc_TB10_70_0590_MONOMER, MetaCyc_TB09_211_2330_MONOMER, MetaCyc_TB10_6K15_1520_MONOMER, MetaCyc_TB09_244_2070_MONOMER, MetaCyc_TB10_6K15_1990_MONOMER, MetaCyc_TB11_01_6670_MONOMER, MetaCyc_TB09_160_2980_MONOMER, MetaCyc_TB10_6K15_1770_MONOMER, MetaCyc_TB10_6K15_1790_MONOMER, MetaCyc_TB10_6K15_2930_MONOMER, MetaCyc_TB927_6_4120_MONOMER, MetaCyc_TB927_7_2470_MONOMER, MetaCyc_TB927_6_2830_MONOMER, MetaCyc_TB927_1_3220_MONOMER, MetaCyc_TB11_01_6060_MONOMER, MetaCyc_TB927_8_5060_MONOMER, MetaCyc_TB11_01_0920_MONOMER, MetaCyc_TB927_3_5330_MONOMER, MetaCyc_TB09_244_2540_MONOMER, MetaCyc_TB11_01_1230_MONOMER